Organism: Fragaria vesca
Source: MapMan bin assignment (PLAZA 5.0)

Genes assigned to this bin (2):
- FvH4_1g29900
- FvH4_3g05980

MapMan bin: RNA biosynthesis > RNA polymerase II-dependent transcription > transcription co-activation > SAGA complex > SPT recruitment module > component HAF/TAF1
Identifier: 15.3.4.3.3.4
Parent bin: RNA biosynthesis > RNA polymerase II-dependent transcription > transcription co-activation > SAGA complex > SPT recruitment module
